A KEGG organism pathway
Organism: Klebsiella ornithinolytica S12 (Prokaryotes > Bacteria > Enterobacteria > Klebsiella)
Genes are placed on KEGG's reference pathway by orthology. The organism may not use every step.

## Genes
- secY (TE10_00105): preprotein translocase subunit SecY [K03076]
- secE (TE10_03415): preprotein translocase subunit SecE [K03073]
- secG (TE10_24885): preprotein translocase subunit SecG [K03075]
- secD (TE10_07555): preprotein translocase subunit SecD [K03072]
- TE10_07560: preprotein translocase subunit SecF [K03074]
- yajC (TE10_07550): preprotein translocase subunit YajC [K03210]
- TE10_02225: membrane protein insertase [K03217]
- secA (TE10_06260): preprotein translocase subunit SecA [K03070; EC 7.4.2.8]
- TE10_01465: preprotein translocase subunit SecB [K03071]
- TE10_06255: SecA regulator SecM [K13301]
- TE10_21540: signal recognition particle [K03106; EC 3.6.5.4]
- TE10_00715: cell division protein FtsY [K03110]
- TE10_03290: preprotein translocase subunit TatA [K03116]
- TE10_03295: preprotein translocase [K03117]
- TE10_03300: twin-arginine protein translocation system subunit TatC [K03118]
- tatE (TE10_09110): preprotein translocase subunit SecE [K03425]
- TE10_21325: signal peptidase I [K03100; EC 3.4.21.89]
- lspA (TE10_05875): lipoprotein signal peptidase [K03101; EC 3.4.23.36]

The pathway described above: Protein export - Klebsiella ornithinolytica S12
KEGG pathway ron03060
Class: Genetic Information Processing > Folding, sorting and degradation
